Organism: Rhodococcus wratislaviensis. Proteins placed by automatic annotation (unreviewed entries).

Sub-pathway: L-threonine from L-aspartate
Step 1 of 5: aspartate kinase (EC 2.7.2.4). Genes: Rhow_008670 (A0A402C1L1)
  L-aspartate + ATP = 4-phospho-L-aspartate + ADP [RHEA:23776]
Step 2 of 5: aspartate-semialdehyde dehydrogenase (EC 1.2.1.11). Genes: asd (Rhow_008671, A0A402C1Q2)
  L-aspartate 4-semialdehyde + phosphate + NADP(+) = 4-phospho-L-aspartate + NADPH + H(+) [RHEA:24284]
Step 3 of 5: homoserine dehydrogenase (EC 1.1.1.3). Genes: Rhow_008472 (A0A402CKN7)
  L-homoserine + NAD(+) = L-aspartate 4-semialdehyde + NADH + H(+) [RHEA:15757]
  L-homoserine + NADP(+) = L-aspartate 4-semialdehyde + NADPH + H(+) [RHEA:15761]
Step 4 of 5: homoserine kinase (EC 2.7.1.39). Genes: thrB (Rhow_008474, A0A402CKK5)
  L-homoserine + ATP = O-phospho-L-homoserine + ADP + H(+) [RHEA:13985]
Step 5 of 5: threonine synthase (EC 4.2.3.1). Genes: Rhow_008473 (A0A402CKV1)
  O-phospho-L-homoserine + H2O = L-threonine + phosphate [RHEA:10840]

Pathway: L-threonine biosynthesis (amino-acid biosynthesis) in Rhodococcus wratislaviensis.
